Pathway: Taurine and hypotaurine metabolism - Clostridium argentinense
KEGG pathway carg00430
Organism: Clostridium argentinense (Prokaryotes > Bacteria > Clostridia > Clostridium)
Genes are placed on KEGG's reference pathway by orthology. The organism may not use every step.
Class: Metabolism > Metabolism of other amino acids

Phosphate acetyltransferase-acetate kinase pathway, acetyl-CoA => acetate (module M00579, complete in this genome)
(1) Acetyl-CoA <=> Acetyl phosphate. Acetyl-CoA + Orthophosphate <=> CoA + Acetyl phosphate (R00230, EC 2.3.1.8). Catalysed by phosphate acetyltransferase: RSJ17_14830; putative phosphotransacetylase: RSJ17_13560.
(2) Acetyl phosphate <=> Acetate. ATP + Acetate <=> ADP + Acetyl phosphate (R00315, EC 2.7.2.1). Catalysed by acetate kinase: RSJ17_14825.

Modules complete in this genome
- Phosphate acetyltransferase-acetate kinase pathway, acetyl-CoA => acetate (M00579)
